# Pyruvate metabolism - Entomomonas sp. E2T0
KEGG pathway ento00620
Organism: Entomomonas sp. E2T0 (Prokaryotes > Bacteria > other Gammaproteobacteria > Entomomonas)
The steps and any description are KEGG's general ones. This genome's genes are matched to them by orthology.
Only part of this genome's gene assignments is listed here.
Class: Metabolism > Carbohydrate metabolism

Pyruvate oxidation, pyruvate => acetyl-CoA (module M00307, complete in this genome):
1. Pyruvate + Thiamin diphosphate => 2-(alpha-Hydroxyethyl)thiamine diphosphate. Pyruvate + Thiamin diphosphate <=> 2-(alpha-Hydroxyethyl)thiamine diphosphate + CO2 (R00014, EC 1.2.4.1). Catalysed by pyruvate dehydrogenase E1 component: aceE (MTZ49_00245).
2. 2-(alpha-Hydroxyethyl)thiamine diphosphate + Enzyme N6-(lipoyl)lysine <=> [Dihydrolipoyllysine-residue acetyltransferase] S-acetyldihydrolipoyllysine + Thiamin diphosphate (R03270, EC 1.2.4.1). Catalysed by pyruvate dehydrogenase E1 component: aceE.
3. [Dihydrolipoyllysine-residue acetyltransferase] S-acetyldihydrolipoyllysine <=> Acetyl-CoA + Enzyme N6-(dihydrolipoyl)lysine. Acetyl-CoA + Enzyme N6-(dihydrolipoyl)lysine <=> CoA + [Dihydrolipoyllysine-residue acetyltransferase] S-acetyldihydrolipoyllysine (R02569, EC 2.3.1.12). Catalysed by pyruvate dehydrogenase E2 component (dihydrolipoyllysine-residue acetyltransferase): aceF (MTZ49_00240).
Alternative to steps 1-3: Pyruvate => Acetyl-CoA. Pyruvate + CoA + NAD+ <=> Acetyl-CoA + CO2 + NADH + H+ (R00209, EC 1.2.1.104). Catalysed by pyruvate dehydrogenase E1 component: aceE; dihydrolipoyl dehydrogenase: lpdA (MTZ49_12570); pyruvate dehydrogenase E2 component (dihydrolipoyllysine-residue acetyltransferase): aceF.
4. Enzyme N6-(dihydrolipoyl)lysine <=> Enzyme N6-(lipoyl)lysine. Enzyme N6-(dihydrolipoyl)lysine + NAD+ <=> Enzyme N6-(lipoyl)lysine + NADH + H+ (R07618, EC 1.8.1.4). Catalysed by dihydrolipoyl dehydrogenase: lpdA.

Phosphate acetyltransferase-acetate kinase pathway, acetyl-CoA => acetate (module M00579, complete in this genome):
1. Acetyl-CoA <=> Acetyl phosphate. Acetyl-CoA + Orthophosphate <=> CoA + Acetyl phosphate (R00230, EC 2.3.1.8). Catalysed by phosphotransacetylase: pta (MTZ49_13845); phosphate acetyltransferase: pta (MTZ49_07545).
2. Acetyl phosphate <=> Acetate. ATP + Acetate <=> ADP + Acetyl phosphate (R00315, EC 2.7.2.1). Catalysed by acetate kinase: MTZ49_03735, MTZ49_07550.

Further reactions:
Pyruvate <=> Phosphoenolpyruvate. ATP + Pyruvate + H2O <=> AMP + Phosphoenolpyruvate + Orthophosphate (R00199, EC 2.7.9.2). Catalysed by pyruvate, water dikinase: ppsA (MTZ49_11560).
Phosphoenolpyruvate => Pyruvate. ATP + Pyruvate <=> ADP + Phosphoenolpyruvate (R00200, EC 2.7.1.40). Catalysed by pyruvate kinase: pyk (MTZ49_04640), pyk (MTZ49_08800).
Acetyl-CoA + Formate <=> Pyruvate. Acetyl-CoA + Formate <=> CoA + Pyruvate (R00212, EC 2.3.1.54). Catalysed by formate C-acetyltransferase: pflB (MTZ49_08795).
Acetate <=> Acetyl adenylate. ATP + Acetate <=> Diphosphate + Acetyl adenylate (R00316, EC 6.2.1.1). Catalysed by acetyl-CoA synthetase: acs (MTZ49_06120).
Acetyl adenylate <=> Acetyl-CoA. Acetyl adenylate + CoA <=> AMP + Acetyl-CoA (R00236, EC 6.2.1.1). Catalysed by acetyl-CoA synthetase: acs.
Acetyl-CoA => Acetoacetyl-CoA. 2 Acetyl-CoA <=> CoA + Acetoacetyl-CoA (R00238, EC 2.3.1.9). Catalysed by acetyl-CoA C-acetyltransferase: MTZ49_06775.
Acetyl-CoA => (S)-Malate. (S)-Malate + CoA <=> Acetyl-CoA + H2O + Glyoxylate (R00472, EC 2.3.3.9). Catalysed by malate synthase: aceB (MTZ49_09690).
Pyruvate => Oxaloacetate. ATP + Pyruvate + HCO3- <=> ADP + Orthophosphate + Oxaloacetate (R00344, EC 6.4.1.1). Catalysed by pyruvate carboxylase subunit A: MTZ49_07690; pyruvate carboxylase subunit B: oadA (MTZ49_07695).
Acetyl-CoA => Malonyl-CoA. ATP + Acetyl-CoA + HCO3- <=> ADP + Orthophosphate + Malonyl-CoA (R00742, EC 6.4.1.2). Catalysed by acetyl-CoA carboxylase, biotin carboxylase subunit: accC (MTZ49_00030); acetyl-CoA carboxylase carboxyl transferase subunit alpha: MTZ49_05610; acetyl-CoA carboxylase carboxyl transferase subunit beta: accD (MTZ49_10510); acetyl-CoA carboxylase biotin carboxyl carrier protein: accB (MTZ49_00035).
Acetyl-CoA => alpha-Isopropylmalate. alpha-Isopropylmalate + CoA <=> Acetyl-CoA + 3-Methyl-2-oxobutanoic acid + H2O (R01213, EC 2.3.3.13). Catalysed by 2-isopropylmalate synthase: leuA (MTZ49_02220).
Oxaloacetate <=> Phosphoenolpyruvate. ATP + Oxaloacetate <=> ADP + Phosphoenolpyruvate + CO2 (R00341, EC 4.1.1.49). Catalysed by phosphoenolpyruvate carboxykinase (ATP): MTZ49_09950.
Phosphoenolpyruvate => Pyruvate. Nucleoside triphosphate + Pyruvate <=> NDP + Phosphoenolpyruvate (R02320, EC 2.7.1.40). Catalysed by pyruvate kinase: pyk.
(S)-Malate <=> Fumarate. (S)-Malate <=> Fumarate + H2O (R01082, EC 4.2.1.2). Catalysed by fumarate hydratase, class II: fumC (MTZ49_03205).
(S)-Lactate => Pyruvate. (S)-Lactate + 2 Ferricytochrome c <=> Pyruvate + 2 Ferrocytochrome c + 2 H+ (R00196, EC 1.1.2.3). Catalysed by L-lactate dehydrogenase (cytochrome): MTZ49_11515.
Ethanol <=> Acetaldehyde. Ethanol + NADP+ <=> Acetaldehyde + NADPH + H+ (R00746, EC 1.1.1.2). Catalysed by alcohol dehydrogenase (NADP+): MTZ49_14280.
(R)-S-Lactoylglutathione => (R)-Lactate. (R)-S-Lactoylglutathione + H2O <=> Glutathione + (R)-Lactate (R01736, EC 3.1.2.6). Catalysed by hydroxyacylglutathione hydrolase: gloB (MTZ49_04985).
(R)-S-Lactoylglutathione <=> Methylglyoxal. (R)-S-Lactoylglutathione <=> Glutathione + Methylglyoxal (R02530, EC 4.4.1.5). Catalysed by lactoylglutathione lyase: gloA (MTZ49_04280).

Modules complete in this genome:
Phosphate acetyltransferase-acetate kinase pathway, acetyl-CoA => acetate (M00579)
Pyruvate oxidation, pyruvate => acetyl-CoA (M00307)
